L-histidine degradation into L-glutamate in Gluconacetobacter aggeris

Class: Amino-acid degradation. Proteins placed by automatic annotation (unreviewed entries).

Sub-pathway: N-formimidoyl-L-glutamate from L-histidine
Step 2 of 3: urocanate hydratase (EC 4.2.1.49). Genes: HLH36_13910 (A0A7W4IV04)
  4-imidazolone-5-propanoate = trans-urocanate + H2O [RHEA:13101]
